Organism: Oenanthe oenanthe. Proteins placed by automatic annotation (unreviewed entries).

Member: protein xylosyltransferase (EC 2.4.2.26). Genes: Xylt1 (OENOEN_R14198, A0A7L1EP23)
  L-seryl-[protein] + UDP-alpha-D-xylose = 3-O-(beta-D-xylosyl)-L-seryl-[protein] + UDP + H(+) [RHEA:50192]

Pathway: chondroitin sulfate biosynthesis (glycan metabolism) in Oenanthe oenanthe.
